Organism: Solanum lycopersicum
Source: MapMan bin assignment (MapMan store resource 539)

Genes assigned to this bin (24):
- LOC101055550 (IAA22)
- IAA29 (auxin-responsive protein IAA29)
- IAA19 (auxin-responsive protein IAA19)
- IAA17 (auxin-responsive protein IAA17)
- LOC101055541 (IAA1)
- IAA27 (auxin-responsive protein IAA27)
- Solyc09g064530
- IAA26 (auxin-responsive protein IAA26)
- LOC101055555 (IAA35)
- IAA5 (auxin-regulated IAA5)
- IAA8 (auxin-responsive protein IAA8)
- IAA3 (IAA3 protein)
- IAA2 (auxin-responsive protein IAA2)
- IAA32 (auxin-responsive protein IAA32)
- LOC101055554 (IAA33)
- IAA7 (IAA7 protein)
- IAA4 (auxin-responsive protein IAA4)
- LOC101055556 (IAA36)
- IAA16 (auxin-responsive protein IAA16)
- IAA15 (auxin-regulated IAA15)
- LOC101055551 (IAA23)
- IAA13 (auxin-responsive protein IAA13)
- LOC101055547 (IAA14)
- IAA9 (auxin-responsive protein IAA9)

MapMan bin: Phytohormone action > auxin > perception and signal transduction > transcriptional repressor (IAA/AUX)
Identifier: 11.2.2.2
Parent bin: Phytohormone action > auxin > perception and signal transduction
